Creatine biosynthesis in Zosterops borbonicus

Class: Amine and polyamine biosynthesis. Proteins placed by automatic annotation (unreviewed entries).

Other members. Genes: HGM15179_010891 (A0A8K1GD49)
